# Propanoate metabolism - Beta vulgaris (sugar beet)
KEGG pathway bvg00640
Organism: Beta vulgaris (sugar beet) (Eukaryotes > Plants > Eudicots > Goosefoot family)
Genes are placed on KEGG's reference pathway by orthology. The organism may not use every step.
Class: Metabolism > Carbohydrate metabolism

## Malonate semialdehyde pathway, propanoyl-CoA => acetyl-CoA (module M00013, partly present)
1) Propanoyl-CoA <=> Propenoyl-CoA. Propanoyl-CoA + Oxygen <=> Propenoyl-CoA + Hydrogen peroxide (R12356, EC 1.3.3.6). Catalysed by acyl-CoA oxidase: LOC104903429 (104903429), LOC104892502 (104892502), LOC104892778 (104892778), LOC104895703 (104895703).
2) Propenoyl-CoA <=> 3-Hydroxypropionyl-CoA. 3-Hydroxypropionyl-CoA <=> Propenoyl-CoA + H2O (R03045, EC 4.2.1.17). Catalysed by enoyl-CoA hydratase: 104888463.
3) 3-Hydroxypropionyl-CoA => 3-Hydroxypropanoate. 3-Hydroxypropanoate + CoA <=> 3-Hydroxypropionyl-CoA + H2O (R03158, EC 3.1.2.4). Catalysed by 3-hydroxyisobutyryl-CoA hydrolase: LOC104905325 (104905325), LOC104902713 (104902713), LOC104902156 (104902156), LOC104887108 (104887108), LOC104884600 (104884600).
4) 3-Hydroxypropanoate <=> 3-Oxopropanoate. 3-Hydroxypropanoate + NAD+ <=> 3-Oxopropanoate + NADH + H+ (R01608, EC 1.1.1.59). Catalysed by 3-hydroxyisobutyrate/3-hydroxypropionate dehydrogenase: 104901234.
5) 3-Oxopropanoate => Acetyl-CoA. 3-Oxopropanoate + CoA + NAD+ <=> Acetyl-CoA + CO2 + NADH + H+ (R00705, EC 1.2.1.18, 1.2.1.27). Catalysed by malonate-semialdehyde dehydrogenase (acetylating) / methylmalonate-semialdehyde dehydrogenase: 104904769, 104904770. Alternatively: 3-Oxopropanoate + CoA + NADP+ <=> Acetyl-CoA + CO2 + NADPH + H+ (R00706, EC 1.2.1.18). Catalysed by malonate-semialdehyde dehydrogenase (acetylating) / methylmalonate-semialdehyde dehydrogenase: 104904769, 104904770.

## Further reactions
Propanoyl-CoA <=> Propionyladenylate. Propionyladenylate + CoA <=> AMP + Propanoyl-CoA (R00926, EC 6.2.1.1). Catalysed by acetyl-CoA synthetase: LOC104897088 (104897088).
Propionyladenylate <=> Propanoate. ATP + Propanoate <=> Diphosphate + Propionyladenylate (R01354, EC 6.2.1.1). Catalysed by acetyl-CoA synthetase: LOC104897088.
Thiamin diphosphate + 2-Oxobutanoate => 2-(alpha-Hydroxypropyl)thiamine diphosphate. 2-Oxobutanoate + Thiamin diphosphate <=> 2-(alpha-Hydroxypropyl)thiamine diphosphate + CO2 (R10996, EC 1.2.4.4). Catalysed by 2-oxoisovalerate dehydrogenase E1 component subunit alpha: LOC104894712 (104894712), 104895418; 2-oxoisovalerate dehydrogenase E1 component subunit beta: 104889831.
2-(alpha-Hydroxypropyl)thiamine diphosphate + Enzyme N6-(lipoyl)lysine <=> Enzyme N6-(S-propyldihydrolipoyl)lysine + Thiamin diphosphate (R10997, EC 1.2.4.4). Catalysed by 2-oxoisovalerate dehydrogenase E1 component subunit alpha: LOC104894712, 104895418; 2-oxoisovalerate dehydrogenase E1 component subunit beta: 104889831.
Enzyme N6-(S-propyldihydrolipoyl)lysine => Enzyme N6-(dihydrolipoyl)lysine + Propanoyl-CoA. Propanoyl-CoA + Enzyme N6-(dihydrolipoyl)lysine <=> CoA + Enzyme N6-(S-propyldihydrolipoyl)lysine (R10998, EC 2.3.1.168). Catalysed by 2-oxoisovalerate dehydrogenase E2 component (dihydrolipoyl transacylase): 104906530.
Enzyme N6-(dihydrolipoyl)lysine => Enzyme N6-(lipoyl)lysine. Enzyme N6-(dihydrolipoyl)lysine + NAD+ <=> Enzyme N6-(lipoyl)lysine + NADH + H+ (R07618, EC 1.8.1.4). Catalysed by dihydrolipoyl dehydrogenase: LOC104888407 (104888407), LOC104889141 (104889141).
Acetyl-CoA => Malonyl-CoA. ATP + Acetyl-CoA + HCO3- <=> ADP + Orthophosphate + Malonyl-CoA (R00742, EC 6.4.1.2). Catalysed by acetyl-CoA carboxylase, biotin carboxylase subunit: LOC104901389 (104901389); acetyl-CoA carboxylase carboxyl transferase subunit alpha: 104888616, 104898138; acetyl-CoA carboxylase biotin carboxyl carrier protein: 104892559, 104894718; acetyl-CoA carboxylase / biotin carboxylase 1: 104898085.
Malonyl-CoA => Acetyl-CoA. Malonyl-CoA <=> Acetyl-CoA + CO2 (R00233, EC 4.1.1.9). Catalysed by malonyl-CoA decarboxylase: 104900946.
(S)-Methylmalonate semialdehyde => Propanoyl-CoA. (S)-Methylmalonate semialdehyde + CoA + NAD+ <=> Propanoyl-CoA + CO2 + NADH + H+ (R00935, EC 1.2.1.27). Catalysed by malonate-semialdehyde dehydrogenase (acetylating) / methylmalonate-semialdehyde dehydrogenase: 104904769, 104904770.
Succinate <=> Succinyl-CoA. GTP + Succinate + CoA <=> GDP + Orthophosphate + Succinyl-CoA (R00432, EC 6.2.1.4). Catalysed by succinyl-CoA synthetase alpha subunit: LOC104902563 (104902563); succinyl-CoA synthetase beta subunit: LOC104895384 (104895384).
2-Hydroxybutanoic acid <=> 2-Oxobutanoate. 2-Hydroxybutanoic acid + NAD+ <=> 2-Oxobutanoate + NADH + H+ (R01000, EC 1.1.1.27). Catalysed by L-lactate dehydrogenase: 104907820.

## Compounds on the reference map, across all species
Acetyl-CoA; Succinate; Thiamin diphosphate; Malonyl-CoA; Succinyl-CoA; beta-Alanine; Propanoyl-CoA; 2-Oxobutanoate; Glycerone phosphate; Propanoate; (S)-Lactate; 3-Oxopropanoate; (S)-Lactaldehyde; Propanal; Acrylic acid; Methylglyoxal; Propane-1,2-diol; (S)-Methylmalonyl-CoA; Propynoate; Lactoyl-CoA; Propenoyl-CoA; 3-Hydroxypropanoate; (R)-Methylmalonyl-CoA; Methylmalonate; 2-Methylcitrate; beta-Alanyl-CoA; Propanoyl phosphate; (Z)-But-2-ene-1,2,3-tricarboxylate; (2S,3R)-3-Hydroxybutane-1,2,3-tricarboxylate; Hydroxyacetone; 3-Hydroxypropionyl-CoA; Propane-1-ol; Propionyladenylate; 2-Hydroxybutanoic acid; 3-Oxopropionyl-CoA; (S)-Methylmalonate semialdehyde; Enzyme N6-(lipoyl)lysine; Enzyme N6-(dihydrolipoyl)lysine; 2-(alpha-Hydroxypropyl)thiamine diphosphate; Enzyme N6-(S-propyldihydrolipoyl)lysine; 2-Methyl-trans-aconitate

## Related pathways
Glycolysis / Gluconeogenesis; Citrate cycle (TCA cycle); Glycine, serine and threonine metabolism; Cysteine and methionine metabolism; Valine, leucine and isoleucine degradation; beta-Alanine metabolism; Pyruvate metabolism; C5-Branched dibasic acid metabolism; Pantothenate and CoA biosynthesis
